Lipid IV(A) biosynthesis in Advenella kashmirensis W13003

Class: Glycolipid biosynthesis. Proteins placed by automatic annotation (unreviewed entries).

Sub-pathway: lipid IV(A) from (3R)-3-hydroxytetradecanoyl-[acyl-carrier-protein] and UDP-N-acetyl-alpha-D-glucosamine
Step 1 of 6: acyl-[acyl-carrier-protein]--UDP-N-acetylglucosamine O-acyltransferase (EC 2.3.1.129). Genes: lpxA (W822_14330, V8QQM1)
  a (3R)-hydroxyacyl-[ACP] + UDP-N-acetyl-alpha-D-glucosamine = a UDP-3-O-[(3R)-3-hydroxyacyl]-N-acetyl-alpha-D-glucosamine + holo-[ACP] [RHEA:67812]
Step 2 of 6: UDP-3-O-acyl-N-acetylglucosamine deacetylase (EC 3.5.1.108). Genes: lpxC (W822_21195, V8QNG5)
  a UDP-3-O-[(3R)-3-hydroxyacyl]-N-acetyl-alpha-D-glucosamine + H2O = a UDP-3-O-[(3R)-3-hydroxyacyl]-alpha-D-glucosamine + acetate [RHEA:67816]
Step 4 of 6: UDP-2,3-diacylglucosamine diphosphatase (EC 3.6.1.54). Genes: lpxH (W822_19790, V8QNU6)
  UDP-2-N,3-O-bis[(3R)-3-hydroxytetradecanoyl]-alpha-D-glucosamine + H2O = 2-N,3-O-bis[(3R)-3-hydroxytetradecanoyl]-alpha-D-glucosaminyl 1-phosphate + UMP + 2 H(+) [RHEA:25213]
Step 6 of 6: tetraacyldisaccharide 4'-kinase (EC 2.7.1.130). Genes: lpxK (W822_22775, V8QK07)
  a lipid A disaccharide + ATP = a lipid IVA + ADP + H(+) [RHEA:67840]
